L-phenylalanine biosynthesis in Pelagibacterium lacus

Class: Amino-acid biosynthesis. Proteins placed by automatic annotation (unreviewed entries).

Sub-pathway: phenylpyruvate from prephenate
Step 1 of 1: prephenate dehydratase (EC 4.2.1.51). Genes: DVH29_03585 (A0A369W863)
  prephenate + H(+) = 3-phenylpyruvate + CO2 + H2O [RHEA:21648]
